A KEGG organism pathway
Organism: Homarus americanus (American lobster) (Eukaryotes > Animals > other Arthropods > Crustaceans)
Derived from the reference map by orthology, which does not show that the pathway is active here.

## Reactions
- Capecitabine (JAN/USP/INN) => 5'-Deoxy-5-fluorocytidine. Capecitabine + H2O <=> 5'-Deoxy-5-fluorocytidine + 1-Pentanol + CO2 (R08220, EC 3.1.1.1). Catalysed by carboxylesterase 1: 121857397.
- 5'-Deoxy-5-fluorocytidine => Doxifluridine (JP19/INN). 5'-Deoxy-5-fluorocytidine + H2O <=> 5'-Deoxy-5-fluorouridine + Ammonia (R08221, EC 3.5.4.5). Catalysed by cytidine deaminase: 121877240.
- Doxifluridine (JP19/INN) => Fluorouracil (JP19/USP/INN). 5'-Deoxy-5-fluorouridine + Orthophosphate <=> 5-FU + 5-Deoxyribose-1-phosphate (R08222, EC 2.4.2.4). Catalysed by thymidine phosphorylase: 121855962.
- Fluorouracil (JP19/USP/INN) => 5,6-Dihydro-5-fluorouracil. 5-FU + NADPH + H+ <=> 5,6-Dihydro-5-fluorouracil + NADP+ (R08226, EC 1.3.1.2). Catalysed by dihydropyrimidine dehydrogenase (NADP+): su(r) (121868183).
- 5,6-Dihydro-5-fluorouracil => alpha-Fluoro-beta-ureidopropionic acid. 5,6-Dihydro-5-fluorouracil + H2O <=> alpha-Fluoro-beta-ureidopropionic acid (R08227, EC 3.5.2.2). Catalysed by dihydropyrimidinase: CRMP (121871233).
- alpha-Fluoro-beta-ureidopropionic acid => alpha-Fluoro-beta-alanine. alpha-Fluoro-beta-ureidopropionic acid + H2O <=> alpha-Fluoro-beta-alanine + CO2 + Ammonia (R08228, EC 3.5.1.6). Catalysed by beta-ureidopropionase: 121862249.
- Fluorouracil (JP19/USP/INN) <=> 5-Fluorouridine. 5-FU + alpha-D-Ribose 1-phosphate <=> 5-Fluorouridine + Orthophosphate (R08229, EC 2.4.2.3). Catalysed by uridine phosphorylase: 121874874.
- 5-Fluorouridine => 5-Fluorouridine monophosphate. 5-Fluorouridine + ATP <=> 5-Fluorouridine monophosphate + ADP (R08232, EC 2.7.1.48). Catalysed by uridine kinase: Uck (121856051), 121867227, 121869318.
- 5-Fluorouridine monophosphate => 5-Fluorouridine diphosphate. ATP + 5-Fluorouridine monophosphate <=> ADP + 5-Fluorouridine diphosphate (R11891, EC 2.7.4.14). Catalysed by UMP-CMP kinase: Dak1 (121857762).
- 5-Fluorouridine diphosphate => 5-Fluorodeoxyuridine diphosphate. 5-Fluorodeoxyuridine diphosphate + Thioredoxin disulfide + H2O <=> 5-Fluorouridine diphosphate + Thioredoxin (R11893, EC 1.17.4.1). Catalysed by ribonucleoside-diphosphate reductase subunit M1: 121859548, 121864151; ribonucleoside-diphosphate reductase subunit M2: RnrS (121876596).
- 5-Fluorodeoxyuridine diphosphate => 5-Fluorodeoxyuridine triphosphate. ATP + 5-Fluorodeoxyuridine diphosphate <=> ADP + 5-Fluorodeoxyuridine triphosphate (R11895, EC 2.7.4.6). Catalysed by nucleoside-diphosphate kinase: 121853170, nmdyn-D7 (121869302), 121870000, 121875207.
- 5-Fluorodeoxyuridine triphosphate => 5-Fluorodeoxyuridine monophosphate. 5-Fluorodeoxyuridine triphosphate + H2O <=> 5-Fluorodeoxyuridine monophosphate + Diphosphate (R11896, EC 3.6.1.23). Catalysed by dUTP diphosphatase: 121857998, 121858126, 121860986, 121864918, 121864926, 121865836, 121866089, 121867511, 121867633.
- 5-Fluorodeoxyuridine monophosphate => 5-Fluorodeoxyuridine diphosphate. ATP + 5-Fluorodeoxyuridine monophosphate <=> ADP + 5-Fluorodeoxyuridine diphosphate (R11892, EC 2.7.4.14). Catalysed by UMP-CMP kinase: Dak1.
- 5-Fluorouridine diphosphate => 5-Fluorouridine triphosphate. ATP + 5-Fluorouridine diphosphate <=> ADP + 5-Fluorouridine triphosphate (R11894, EC 2.7.4.6). Catalysed by nucleoside-diphosphate kinase: 121853170, nmdyn-D7, 121870000, 121875207.
- Fluorouracil (JP19/USP/INN) <=> Floxuridine (USP/INN). 5-FU + 2-Deoxy-D-ribose 1-phosphate <=> 5-Fluorodeoxyuridine + Orthophosphate (R08230, EC 2.4.2.4). Catalysed by thymidine phosphorylase: 121855962.
- Floxuridine (USP/INN) => 5-Fluorodeoxyuridine monophosphate. 5-Fluorodeoxyuridine + ATP <=> 5-Fluorodeoxyuridine monophosphate + ADP (R08233, EC 2.7.1.21). Catalysed by thymidine kinase: 121864498, 121874716, 121875317.
- Fluorouracil (JP19/USP/INN) => 5-Fluorouridine monophosphate. 5-FU + 5-Phospho-alpha-D-ribose 1-diphosphate <=> 5-Fluorouridine monophosphate + Diphosphate (R08231, EC 2.4.2.10). Catalysed by uridine monophosphate synthetase: r-l (121862288).
- Mercaptopurine (INN) => 6-Thiourate. 6-Mercaptopurine + 2 H2O + 2 Oxygen <=> 6-Thiourate + 2 Hydrogen peroxide (R08235, EC 1.17.3.2). Catalysed by xanthine dehydrogenase/oxidase: ry (121855940), 121863052, 121873153.
- Mercaptopurine (INN) => 6-Methylmercaptopurine. 6-Mercaptopurine + S-Adenosyl-L-methionine <=> 6-Methylmercaptopurine + S-Adenosyl-L-homocysteine (R08236, EC 2.1.1.67). Catalysed by thiopurine S-methyltransferase: 121871217, 121876234.
- 6-Methylmercaptopurine => 6-Methylthiopurine 5'-monophosphate ribonucleotide. 6-Methylmercaptopurine + 5-Phospho-alpha-D-ribose 1-diphosphate <=> 6-Methylthiopurine 5'-monophosphate ribonucleotide + Diphosphate (R08238, EC 2.4.2.8). Catalysed by hypoxanthine phosphoribosyltransferase: 121874160.
- Mercaptopurine (INN) => 6-Thioinosine-5'-monophosphate. 6-Mercaptopurine + 5-Phospho-alpha-D-ribose 1-diphosphate <=> 6-Thioinosine-5'-monophosphate + Diphosphate (R08237, EC 2.4.2.8). Catalysed by hypoxanthine phosphoribosyltransferase: 121874160.
- 6-Thioinosine-5'-monophosphate => 6-Methylthiopurine 5'-monophosphate ribonucleotide. 6-Thioinosine-5'-monophosphate + S-Adenosyl-L-methionine <=> 6-Methylthiopurine 5'-monophosphate ribonucleotide + S-Adenosyl-L-homocysteine (R08239, EC 2.1.1.67). Catalysed by thiopurine S-methyltransferase: 121871217, 121876234.
- 6-Thioinosine-5'-monophosphate => 6-Thioxanthine 5'-monophosphate. 6-Thioinosine-5'-monophosphate + NAD+ + H2O <=> 6-Thioxanthine 5'-monophosphate + NADH + H+ (R08240, EC 1.1.1.205). Catalysed by IMP dehydrogenase: ras (121873696).
- 6-Thioxanthine 5'-monophosphate => 6-Thioguanosine monophosphate. 6-Thioxanthine 5'-monophosphate + ATP + L-Glutamine + H2O <=> 6-Thioguanosine monophosphate + AMP + Diphosphate + L-Glutamate (R08244, EC 6.3.5.2). Catalysed by GMP synthase (glutamine-hydrolysing): bur (121872986).
- 6-Thioguanosine monophosphate => 6-Methylthioguanosine monophosphate. 6-Thioguanosine monophosphate + S-Adenosyl-L-methionine <=> 6-Methylthioguanosine monophosphate + S-Adenosyl-L-homocysteine (R08246, EC 2.1.1.67). Catalysed by thiopurine S-methyltransferase: 121871217, 121876234.
- 6-Mercaptopurine ribonucleoside triphosphate => 6-Thioinosine-5'-monophosphate. 6-Mercaptopurine ribonucleoside triphosphate + H2O <=> 6-Thioinosine-5'-monophosphate + Diphosphate (R08243, EC 3.6.1.66). Catalysed by XTP/dITP diphosphohydrolase: 121862856.
- Tioguanine (INN) => 6-Thioguanosine monophosphate. Thioguanine + 5-Phospho-alpha-D-ribose 1-diphosphate <=> 6-Thioguanosine monophosphate + Diphosphate (R08245, EC 2.4.2.8). Catalysed by hypoxanthine phosphoribosyltransferase: 121874160.
- N-Acetylisoniazid => Isonicotinic acid + Acetylhydrazine. N-Acetylisoniazid + H2O <=> Acetylhydrazine + Isonicotinic acid (R08249, EC 3.1.1.1). Catalysed by carboxylesterase 1: 121857397.
- Hepatotoxins => R-S-Glutathione. Hepatotoxins + Glutathione <=> R-S-Glutathione (R11905, EC 2.5.1.18). Catalysed by glutathione S-transferase: 121853253, 121855619, 121855624, 121857355, 121860905, 121860993, 121871517, 121872925, 121873350, 121875339, 121875445, 121878606, 121880273, 121880283, 121880292.
- Isoniazid (JP19/USP/INN) => Hydrazine + Isonicotinic acid. Isoniazid + H2O <=> Isonicotinic acid + Hydrazine (R08251, EC 3.1.1.1). Catalysed by carboxylesterase 1: 121857397.
- Irinotecan (INN) => SN-38. Irinotecan + H2O <=> SN-38 + 1,4'-Bipiperidine-1'-carboxylic acid (R08255, EC 3.1.1.1). Catalysed by carboxylesterase 1: 121857397.
- SN-38 => SN38 glucuronide. SN-38 + UDP-glucuronate <=> SN38 glucuronide + UDP (R08259, EC 2.4.1.17). Catalysed by glucuronosyltransferase: 121856452, 121857483, 121858207, 121859298, 121866129, 121867542, 121871301, 121873672, 121873673, 121873674.
- SN38 glucuronide => SN-38. SN38 glucuronide + H2O <=> SN-38 + D-Glucuronate (R08260, EC 3.2.1.31). Catalysed by beta-glucuronidase: 121858588.
- NPC => SN-38. NPC + H2O <=> SN-38 + 4-Amino-1-piperidinecarboxylic acid (R08258, EC 3.1.1.1). Catalysed by carboxylesterase 1: 121857397.

The pathway described above: Drug metabolism - other enzymes - Homarus americanus (American lobster)
KEGG pathway hame00983
Class: Metabolism > Xenobiotics biodegradation and metabolism
